Oxidative phosphorylation in Leifsonia xyli subsp. cynodontis DSM 46306

Class: Energy metabolism. Proteins placed by automatic annotation (unreviewed entries).

Member: cytochrome-c oxidase (EC 7.1.1.9). Genes: O159_16100 (U3P862)
  4 Fe(II)-[cytochrome c] + O2 + 8 H(+)(in) = 4 Fe(III)-[cytochrome c] + 2 H2O + 4 H(+)(out) [RHEA:11436]
